A KEGG organism pathway
Organism: Sulfitobacter mediterraneus (Prokaryotes > Bacteria > Alphaproteobacteria > Sulfitobacter)
The steps and any description are KEGG's general ones. This genome's genes are matched to them by orthology.

[Reactions]
1-Hydroxymethylnaphthalene => 1-Naphthaldehyde. 1-Hydroxymethylnaphthalene + NAD+ <=> 1-Naphthaldehyde + NADH + H+ (R06917, EC 1.1.1.1). Catalysed by S-(hydroxymethyl)glutathione dehydrogenase / alcohol dehydrogenase: JNX03_12605; alcohol dehydrogenase, propanol-preferring: JNX03_05165.
(2-Naphthyl)methanol => 2-Naphthaldehyde. (2-Naphthyl)methanol + NAD+ <=> 2-Naphthaldehyde + NADH + H+ (R06927, EC 1.1.1.1). Catalysed by S-(hydroxymethyl)glutathione dehydrogenase / alcohol dehydrogenase: JNX03_12605; alcohol dehydrogenase, propanol-preferring: JNX03_05165.

Name of this pathway: Naphthalene degradation - Sulfitobacter mediterraneus
KEGG pathway smed00626
Class: Metabolism > Xenobiotics biodegradation and metabolism
